A KEGG organism pathway
Organism: Vibrio pelagius (Prokaryotes > Bacteria > other Gammaproteobacteria > Vibrio)
Genes are placed on KEGG's reference pathway by orthology. The organism may not use every step.

Reaction sequence 1:
Step 1: Oxaloacetate => Phosphoenolpyruvate. ATP + Oxaloacetate <=> ADP + Phosphoenolpyruvate + CO2 (R00341, EC 4.1.1.49). Catalysed by phosphoenolpyruvate carboxykinase (ATP): pckA (LZI70_06405).
Step 2: Phosphoenolpyruvate <=> 2-Phospho-D-glycerate. 2-Phospho-D-glycerate <=> Phosphoenolpyruvate + H2O (R00658, EC 4.2.1.11). Catalysed by enolase 1/2/3: eno (LZI70_09380).
Step 3: 2-Phospho-D-glycerate <=> 3-Phospho-D-glycerate (R01518, EC 5.4.2.12). Catalysed by 2,3-bisphosphoglycerate-independent phosphoglycerate mutase: gpmM (LZI70_05875).
Step 4: 3-Phospho-D-glycerate <=> 3-Phospho-D-glyceroyl phosphate. ATP + 3-Phospho-D-glycerate <=> ADP + 3-Phospho-D-glyceroyl phosphate (R01512, EC 2.7.2.3). Catalysed by phosphoglycerate kinase: LZI70_09200.
Step 5: 3-Phospho-D-glyceroyl phosphate <=> D-Glyceraldehyde 3-phosphate. D-Glyceraldehyde 3-phosphate + Orthophosphate + NAD+ <=> 3-Phospho-D-glyceroyl phosphate + NADH + H+ (R01061, EC 1.2.1.12). Catalysed by glyceraldehyde 3-phosphate dehydrogenase (phosphorylating): gap (LZI70_11690), LZI70_15050.
Step 6: D-Glyceraldehyde 3-phosphate <=> Glycerone phosphate (R01015, EC 5.3.1.1). Catalysed by triosephosphate isomerase (TIM): tpiA (LZI70_08085).
Step 7: Glycerone phosphate + D-Glyceraldehyde 3-phosphate <=> D-Fructose 1,6-bisphosphate. D-Fructose 1,6-bisphosphate <=> Glycerone phosphate + D-Glyceraldehyde 3-phosphate (R01068, EC 4.1.2.13). Catalysed by fructose-bisphosphate aldolase, class II: fbaA (LZI70_09205).
Step 8: D-Fructose 1,6-bisphosphate => D-Fructose 6-phosphate. D-Fructose 1,6-bisphosphate + H2O <=> D-Fructose 6-phosphate + Orthophosphate (R00762, EC 3.1.3.11). Catalysed by fructose-1,6-bisphosphatase II: glpX (LZI70_08110); fructose-1,6-bisphosphatase I: fbp (LZI70_08725).

Reaction sequence 2:
Step 1: Pyruvate + Thiamin diphosphate => 2-(alpha-Hydroxyethyl)thiamine diphosphate. Pyruvate + Thiamin diphosphate <=> 2-(alpha-Hydroxyethyl)thiamine diphosphate + CO2 (R00014, EC 1.2.4.1). Catalysed by pyruvate dehydrogenase E1 component: aceE (LZI70_09640).
Step 2: 2-(alpha-Hydroxyethyl)thiamine diphosphate + Enzyme N6-(lipoyl)lysine <=> [Dihydrolipoyllysine-residue acetyltransferase] S-acetyldihydrolipoyllysine + Thiamin diphosphate (R03270, EC 1.2.4.1). Catalysed by pyruvate dehydrogenase E1 component: aceE.
Step 3: [Dihydrolipoyllysine-residue acetyltransferase] S-acetyldihydrolipoyllysine <=> Acetyl-CoA + Enzyme N6-(dihydrolipoyl)lysine. Acetyl-CoA + Enzyme N6-(dihydrolipoyl)lysine <=> CoA + [Dihydrolipoyllysine-residue acetyltransferase] S-acetyldihydrolipoyllysine (R02569, EC 2.3.1.12). Catalysed by pyruvate dehydrogenase E2 component (dihydrolipoyllysine-residue acetyltransferase): aceF (LZI70_09645).
  Alternative to steps 1-3: Pyruvate => Acetyl-CoA. Pyruvate + CoA + NAD+ <=> Acetyl-CoA + CO2 + NADH + H+ (R00209, EC 1.2.1.104). Catalysed by pyruvate dehydrogenase E1 component: aceE; dihydrolipoyl dehydrogenase: lpdA (LZI70_09650); pyruvate dehydrogenase E2 component (dihydrolipoyllysine-residue acetyltransferase): aceF.
Step 4: Enzyme N6-(dihydrolipoyl)lysine <=> Enzyme N6-(lipoyl)lysine. Enzyme N6-(dihydrolipoyl)lysine + NAD+ <=> Enzyme N6-(lipoyl)lysine + NADH + H+ (R07618, EC 1.8.1.4). Catalysed by dihydrolipoyl dehydrogenase: lpdA.

Reaction sequence 3 (genes listed for only part of it):
Step 1: alpha-D-Glucose => alpha-D-Glucose 6-phosphate. Reaction R01786 or R02189 or R09085. No gene is listed for this step.
Step 2: alpha-D-Glucose 6-phosphate <=> D-Fructose 6-phosphate (R13199, EC 5.3.1.9). Catalysed by glucose-6-phosphate isomerase: pgi (LZI70_05575).
Step 3: D-Fructose 6-phosphate => D-Fructose 1,6-bisphosphate. ATP + D-Fructose 6-phosphate <=> ADP + D-Fructose 1,6-bisphosphate (R00756, EC 2.7.1.11). Catalysed by 6-phosphofructokinase 1: pfkA (LZI70_08080).
Step 4: D-Fructose 1,6-bisphosphate <=> Glycerone phosphate + D-Glyceraldehyde 3-phosphate. Reaction R01068 (fbaA), as in step 7 of reaction sequence 1.
Step 5: Glycerone phosphate <=> D-Glyceraldehyde 3-phosphate. Reaction R01015 (tpiA), as in step 6 of reaction sequence 1.
Step 6: D-Glyceraldehyde 3-phosphate <=> 3-Phospho-D-glyceroyl phosphate. Reaction R01061 (gap, LZI70_15050), as in step 5 of reaction sequence 1.
Step 7: 3-Phospho-D-glyceroyl phosphate <=> 3-Phospho-D-glycerate. Reaction R01512 (LZI70_09200), as in step 4 of reaction sequence 1.
Step 8: 3-Phospho-D-glycerate <=> 2-Phospho-D-glycerate. Reaction R01518 (gpmM), as in step 3 of reaction sequence 1.
Step 9: 2-Phospho-D-glycerate <=> Phosphoenolpyruvate. Reaction R00658 (eno), as in step 2 of reaction sequence 1.
Step 10: Phosphoenolpyruvate => Pyruvate. ATP + Pyruvate <=> ADP + Phosphoenolpyruvate (R00200, EC 2.7.1.40). Catalysed by pyruvate kinase: pykF (LZI70_05060), pyk (LZI70_12205).

Further reactions:
  alpha-D-Glucose 6-phosphate <=> beta-D-Glucose 6-phosphate (R02739, EC 5.1.3.15, 5.3.1.9). Catalysed by glucose-6-phosphate 1-epimerase: LZI70_11685; glucose-6-phosphate isomerase: pgi.
  alpha-D-Glucose 6-phosphate <=> beta-D-Fructose 6-phosphate (R02740, EC 5.3.1.9). Catalysed by glucose-6-phosphate isomerase: pgi.
  Pyruvate <=> Phosphoenolpyruvate. ATP + Pyruvate + H2O <=> AMP + Phosphoenolpyruvate + Orthophosphate (R00199, EC 2.7.9.2). Catalysed by pyruvate, water dikinase: ppsA (LZI70_14780).
  Acetate => Acetyl-CoA. ATP + Acetate + CoA <=> AMP + Diphosphate + Acetyl-CoA (R00235, EC 6.2.1.1). Catalysed by acetyl-CoA synthetase: acs (LZI70_07975).
  Acetaldehyde <=> Acetate. Acetaldehyde + NADP+ + H2O <=> Acetate + NADPH + H+ (R00711, EC 1.2.1.-). Catalysed by aldehyde dehydrogenase: LZI70_14440.
  Ethanol <=> Acetaldehyde. Ethanol + NAD+ <=> Acetaldehyde + NADH + H+ (R00754, EC 1.1.1.1). Catalysed by S-(hydroxymethyl)glutathione dehydrogenase / alcohol dehydrogenase: LZI70_14470; acetaldehyde dehydrogenase / alcohol dehydrogenase: adhE (LZI70_11795); alcohol dehydrogenase, propanol-preferring: adhP (LZI70_02335); alcohol dehydrogenase: yiaY (LZI70_15480).
  D-Glucose 1-phosphate <=> alpha-D-Glucose 6-phosphate (R00959, EC 5.4.2.2). Catalysed by phosphoglucomutase: pgm (LZI70_11060).
  D-Glucose => alpha-D-Glucose 6-phosphate. Protein N(pi)-phospho-L-histidine + D-Glucose <=> Protein histidine + alpha-D-Glucose 6-phosphate (R02738, EC 2.7.1.199). Catalysed by sugar PTS system EIIA component: crr (LZI70_10860); glucose PTS system EIICB or EIICBA component: ptsG (LZI70_12185).
  Salicin => Salicin 6-phosphate. Protein N(pi)-phospho-L-histidine + Salicin <=> Protein histidine + Salicin 6-phosphate (R04394, EC 2.7.1.-). Catalysed by sugar PTS system EIIA component: crr.
  Salicin 6-phosphate => beta-D-Glucose 6-phosphate. Salicin 6-phosphate + H2O <=> Salicyl alcohol + beta-D-Glucose 6-phosphate (R05134, EC 3.2.1.86). Catalysed by 6-phospho-beta-glucosidase: LZI70_18900.
  Arbutin => Arbutin 6-phosphate. Protein N(pi)-phospho-L-histidine + Arbutin <=> Protein histidine + Arbutin 6-phosphate (R05132, EC 2.7.1.-). Catalysed by sugar PTS system EIIA component: crr.
  Arbutin 6-phosphate => beta-D-Glucose 6-phosphate. Arbutin 6-phosphate + H2O <=> Hydroquinone + beta-D-Glucose 6-phosphate (R05133, EC 3.2.1.86). Catalysed by 6-phospho-beta-glucosidase: LZI70_18900.

Name of this pathway: Glycolysis / Gluconeogenesis - Vibrio pelagius
KEGG pathway vpg00010
Class: Metabolism > Carbohydrate metabolism

Glycolysis is the process of converting glucose into pyruvate and generating small amounts of ATP (energy) and NADH (reducing power). It is a central pathway that produces important precursor metabolites: six-carbon compounds of glucose-6P and fructose-6P and three-carbon compounds of glycerone-P, glyceraldehyde-3P, glycerate-3P, phosphoenolpyruvate, and pyruvate. Acetyl-CoA, another important precursor metabolite, is produced by oxidative decarboxylation of pyruvate. When the enzyme genes of this pathway are examined in completely sequenced genomes, the reaction steps of three-carbon compounds from glycerone-P to pyruvate form a conserved core module, which is found in almost all organisms and which sometimes contains operon structures in bacterial genomes. Gluconeogenesis is a synthesis pathway of glucose from noncarbohydrate precursors. It is essentially a reversal of glycolysis with minor variations of alternative paths.

Modules complete in this genome:
  Glycolysis, core module involving three-carbon compounds (M00002)
  Gluconeogenesis, oxaloacetate => fructose-6P (M00003)
  Pyruvate oxidation, pyruvate => acetyl-CoA (M00307)
